Methane metabolism - Oceanimonas sp. GK1
KEGG pathway oce00680
Organism: Oceanimonas sp. GK1 (Prokaryotes > Bacteria > other Gammaproteobacteria > Oceanimonas)
Derived from the reference map by orthology, which does not show that the pathway is active here.
Class: Metabolism > Energy metabolism

Methane is metabolized principally by methanotrophs and methanogens in the global carbon cycle. Methanotrophs consume methane as the only source of carbon, while methanogens produce methane as a metabolic byproduct. Methylotrophs, which are microorganisms that can obtain energy for growth by oxidizing one-carbon compounds, such as methanol and methane, are situated between methanotrophs and methanogens. Methanogens can obtain energy for growth by converting a limited number of substrates to methane under anaerobic conditions. Three types of methanogenic pathways are known: CO2 to methane, methanol to methane, and acetate to methane. Methanogens use 2-mercaptoethanesulfonate (CoM; coenzyme M) as the terminal methyl carrier in methanogenesis and have four enzymes for CoM biosynthesis. Coenzyme B-Coenzyme M heterodisulfide reductase (Hdr), requiring for the final reaction steps of methanogenic pathway, is divided into two types: cytoplasmic HdrABC in most methanogens and membrane-bound HdrED in Methanosarcina species. In methanotrophs and methyltrophs methane is oxidized to form formaldehyde, which is at the diverging point for further oxidation to CO2 for energy source and assimilation for biosynthesis. There are three pathways that convert formaldehyde to C2 or C3 compounds: serine pathway, ribulose monophosphate pathway, and xylulose monophosphate pathway. The first two pathways are found in prokaryotes and the third is found in yeast. As a special case of methylotrophs, various amines can be used as carbon sources in trimethylamine metabolism.

Serine biosynthesis, glycerate-3P => serine (module M00020, complete in this genome):
1) 3-Phospho-D-glycerate => 3-Phosphonooxypyruvate. 3-Phospho-D-glycerate + NAD+ <=> 3-Phosphonooxypyruvate + NADH + H+ (R01513, EC 1.1.1.95). Catalysed by D-3-phosphoglycerate dehydrogenase / 2-oxoglutarate reductase: GU3_12720.
2) 3-Phosphonooxypyruvate => O-Phospho-L-serine. O-Phospho-L-serine + 2-Oxoglutarate <=> 3-Phosphonooxypyruvate + L-Glutamate (R04173, EC 2.6.1.52). Catalysed by phosphoserine aminotransferase: GU3_11285.
3) O-Phospho-L-serine => L-Serine. O-Phospho-L-serine + H2O <=> L-Serine + Orthophosphate (R00582, EC 3.1.3.3). Catalysed by phosphoserine phosphatase: GU3_05060.

Formaldehyde assimilation, serine pathway (module M00346, partly present):
1) Glycine => L-Serine. 5,10-Methylenetetrahydrofolate + Glycine + H2O <=> Tetrahydrofolate + L-Serine (R00945, EC 2.1.2.1). Catalysed by glycine hydroxymethyltransferase: glyA (GU3_05745), glyA (GU3_08130).
2) L-Serine => Hydroxypyruvate. Reaction R00588. No gene is listed for this step.
3) Hydroxypyruvate => D-Glycerate. D-Glycerate + NAD+ <=> Hydroxypyruvate + NADH + H+ (R01388, EC 1.1.1.29). Catalysed by glycerate dehydrogenase: GU3_05510.
4) D-Glycerate => 2-Phospho-D-glycerate. D-Glycerate + ATP <=> 2-Phospho-D-glycerate + ADP (R08572, EC 2.7.1.165). Catalysed by glycerate 2-kinase: GU3_02805.
5) 2-Phospho-D-glycerate <=> Phosphoenolpyruvate. 2-Phospho-D-glycerate <=> Phosphoenolpyruvate + H2O (R00658, EC 4.2.1.11). Catalysed by enolase 1/2/3: eno (GU3_15135).
6) Phosphoenolpyruvate => Oxaloacetate. Orthophosphate + Oxaloacetate <=> H2O + Phosphoenolpyruvate + CO2 (R00345, EC 4.1.1.31). Catalysed by phosphoenolpyruvate carboxylase: GU3_00995.
7) Oxaloacetate => (S)-Malate. (S)-Malate + NAD+ <=> Oxaloacetate + NADH + H+ (R00342, EC 1.1.1.37). Catalysed by malate dehydrogenase: GU3_15230.
8) (S)-Malate => L-Malyl-CoA. Reaction R01256. No gene is listed for this step.
9) L-Malyl-CoA => Glyoxylate. Reaction R00473. No gene is listed for this step.
10) Glyoxylate => Glycine. Reaction R00588. No gene is listed for this step.

Formaldehyde assimilation, xylulose monophosphate pathway (module M00344, partly present):
1) Formaldehyde => Glycerone. Reaction R01440. No gene is listed for this step.
2) Glycerone => Glycerone phosphate. Reaction R01011. No gene is listed for this step.
3) Glycerone phosphate <=> D-Fructose 1,6-bisphosphate. D-Fructose 1,6-bisphosphate <=> Glycerone phosphate + D-Glyceraldehyde 3-phosphate (R01068, EC 4.1.2.13). Catalysed by fructose-bisphosphate aldolase, class II: GU3_13045.
4) D-Fructose 1,6-bisphosphate => D-Fructose 6-phosphate. D-Fructose 1,6-bisphosphate + H2O <=> D-Fructose 6-phosphate + Orthophosphate (R00762, EC 3.1.3.11). Catalysed by fructose-1,6-bisphosphatase II: glpX (GU3_01390); fructose-1,6-bisphosphatase I: GU3_09270.

Further reactions:
- Acetate <=> Acetyl phosphate. ATP + Acetate <=> ADP + Acetyl phosphate (R00315, EC 2.7.2.1). Catalysed by acetate kinase: GU3_05590.
- Acetyl phosphate <=> Acetyl-CoA. Acetyl-CoA + Orthophosphate <=> CoA + Acetyl phosphate (R00230, EC 2.3.1.8). Catalysed by phosphate acetyltransferase: GU3_05595.
- Acetate <=> Acetyl-CoA. ATP + Acetate + CoA <=> AMP + Diphosphate + Acetyl-CoA (R00235, EC 6.2.1.1). Catalysed by acetyl-CoA synthetase: GU3_05705, GU3_11730.
- (2R)-3-Sulfolactate => 3-Sulfopyruvate. (2R)-3-Sulfolactate + NAD+ <=> 3-Sulfopyruvate + NADH + H+ (R07136, EC 1.1.1.37). Catalysed by malate dehydrogenase: GU3_15230.
- D-Fructose 6-phosphate => D-Fructose 1,6-bisphosphate. ATP + D-Fructose 6-phosphate <=> ADP + D-Fructose 1,6-bisphosphate (R00756, EC 2.7.1.11). Catalysed by 6-phosphofructokinase 1: GU3_10580.
- L-Serine => 5,10-Methylenetetrahydromethanopterin. L-Serine + 5,6,7,8-Tetrahydromethanopterin <=> 5,10-Methylenetetrahydromethanopterin + Glycine + H2O (R09099, EC 2.1.2.1). Catalysed by glycine hydroxymethyltransferase: glyA.
- 2-Phospho-D-glycerate <=> 3-Phospho-D-glycerate (R01518, EC 5.4.2.12). Catalysed by 2,3-bisphosphoglycerate-independent phosphoglycerate mutase: GU3_01320.
- Formate => CO2. Formate + NAD+ <=> H+ + CO2 + NADH (R00519, EC 1.17.1.9). Catalysed by formate dehydrogenase major subunit: GU3_07795; formate dehydrogenase iron-sulfur subunit: GU3_07790; formate dehydrogenase subunit gamma: GU3_07785.
- Pyruvate => Phosphoenolpyruvate. ATP + Pyruvate + H2O <=> AMP + Phosphoenolpyruvate + Orthophosphate (R00199, EC 2.7.9.2). Catalysed by pyruvate, water dikinase: GU3_12055.
- Formaldehyde => Formate. Formaldehyde + NAD+ + H2O <=> Formate + NADH + H+ (R00604, EC 1.2.1.46). Catalysed by glutathione-independent formaldehyde dehydrogenase: GU3_07780.
- S-(Hydroxymethyl)glutathione => S-Formylglutathione. S-(Hydroxymethyl)glutathione + NAD+ <=> S-Formylglutathione + NADH + H+ (R06983, EC 1.1.1.284). Catalysed by S-(hydroxymethyl)glutathione dehydrogenase / alcohol dehydrogenase: GU3_14840.
- S-Formylglutathione => Formate. S-Formylglutathione + H2O <=> Formate + Glutathione (R00527, EC 3.1.2.12). Catalysed by S-formylglutathione hydrolase: GU3_14835.
- Trimethylamine => Trimethylamine N-oxide. Trimethylamine + NADPH + H+ + Oxygen <=> Trimethylamine N-oxide + NADP+ + H2O (R05623, EC 1.14.13.148). Catalysed by trimethylamine monooxygenase: GU3_01635.
- Trimethylamine N-oxide => Trimethylamine. Trimethylamine + 2 Ferricytochrome c + H2O <=> Trimethylamine N-oxide + 2 Ferrocytochrome c + 2 H+ (R02560, EC 1.7.2.3). Catalysed by trimethylamine-N-oxide reductase (cytochrome c): GU3_08875.

Other genes on the map:
- GU3_08880: putative cytochrome c-type protein TorC [K03532]
- GU3_05740: chaperone protein TorD [K03533]
- torD (GU3_08870): chaperone protein TorD [K03533]

Compounds on the reference map, across all species:
CO2; Pyruvate; Acetyl-CoA; Acetate; Oxaloacetate; Glycine; Glyoxylate; Formate; L-Serine; Formaldehyde; Phosphoenolpyruvate; L-Tyrosine; D-Fructose 6-phosphate; Tetrahydrofolate; Glycerone phosphate; D-Glyceraldehyde 3-phosphate; Methanol; 5,10-Methylenetetrahydrofolate; (S)-Malate; Hydroxypyruvate; Glycerone; 3-Phospho-D-glycerate; D-Ribulose 5-phosphate; Methylamine; Acetyl phosphate; D-Xylulose 5-phosphate; CO; D-Glycerate; 2-Oxoadipate; D-Fructose 1,6-bisphosphate; Tyramine; Dimethylamine; Trimethylamine; Sulfoacetaldehyde; 2-Phospho-D-glycerate; Methanofuran; Coenzyme F420; Formylmethanofuran; O-Phospho-L-serine; S-Formylglutathione; N-Methyl-L-glutamate; Reduced coenzyme F420; Trimethylamine N-oxide; 5,6,7,8-Tetrahydromethanopterin; 5-Formyl-5,6,7,8-tetrahydromethanopterin; Methane; 3-Phosphonooxypyruvate; Coenzyme M; 2-(Methylthio)ethanesulfonate; 5,10-Methenyltetrahydromethanopterin; L-Malyl-CoA; 5,10-Methylenetetrahydromethanopterin; 5-Methyl-5,6,7,8-tetrahydromethanopterin; Coenzyme B; 5-Amino-6-(1-D-ribitylamino)uracil; Coenzyme M 7-mercaptoheptanoylthreonine-phosphate heterodisulfide; 3-Sulfopyruvate; D-arabino-Hex-3-ulose 6-phosphate; (2R)-O-Phospho-3-sulfolactate; (2R)-3-Sulfolactate; S-(Hydroxymethyl)glutathione; (R)-(Homo)2-citrate; 2-Oxopimelate; 2-Oxosuberate; 7-Oxoheptanoic acid; 7-Mercaptoheptanoic acid; 7-Mercaptoheptanoylthreonine; (-)-threo-Iso(homo)2-citrate; (R)-(Homo)3-citrate; (-)-threo-Iso(homo)3-citrate; 5-Methyl-H4SPT; Tetrahydrosarcinapterin; Coenzyme F420-3; Coenzyme F420-1; Coenzyme F420-0; 7,8-Didemethyl-8-hydroxy-5-deazariboflavin; (2S)-Lactyl-2-diphospho-5'-guanosine; (2S)-2-Phospholactate; cis-(Homo)2-aconitate; cis-(Homo)3-aconitate; gamma-Glutamyltyramine; (5-Formylfuran-3-yl)methyl phosphate; [5-(Aminomethyl)furan-3-yl]methyl phosphate; [5-(Aminomethyl)furan-3-yl]methyl diphosphate; (4-{4-[2-(gamma-L-Glutamylamino)ethyl]phenoxymethyl}furan-2-yl)methanamine; 5-Amino-5-(4-hydroxybenzyl)-6-(D-ribitylimino)-5,6-dihydrouracil; Dehydro coenzyme F420-0; Enolpyruvoyl-2-diphospho-5'-guanosine

Modules complete in this genome:
- Serine biosynthesis, glycerate-3P => serine (M00020)

Related pathways:
- Glycolysis / Gluconeogenesis; Pentose phosphate pathway; Glycine, serine and threonine metabolism; Lysine biosynthesis; Glyoxylate and dicarboxylate metabolism; Other carbon fixation pathways; Riboflavin metabolism; Folate biosynthesis; Nitrogen metabolism; Sulfur metabolism
